Glutamine biosynthesis in Ramlibacter tataouinensis TTB310

Genome GCF_000215705.1 (Betaproteobacteria); 6 of 6 orthologous groups present.

- GdhA, Glutamate dehydrogenase (COG0334; EC 1.4.1.2;EC 1.4.1.4): RTA_RS03105 (WP_013899919.1, 447 aa)
- GlnA, Glutamine synthetase (COG0174; EC 6.3.1.2): RTA_RS07380 (WP_013900766.1, 472 aa), RTA_RS09230 (WP_013901121.1, 493 aa), RTA_RS19225 (WP_013903102.1, 455 aa)
- GltB1, Glutamate synthase domain 1 (COG0067; EC 1.4.1.13): RTA_RS04150 (WP_013900124.1, 1573 aa)
- GltB2, Glutamate synthase domain 2 (COG0069; EC 1.4.1.13): RTA_RS04150 (WP_013900124.1, 1573 aa)
- GltB3, Glutamate synthase domain 3 (COG0070; EC 1.4.1.13): RTA_RS04150 (WP_013900124.1, 1573 aa)
- GltD, NADPH-dependent glutamate synthase small chain (COG0493; EC 1.4.1.13): RTA_RS04155 (WP_013900125.1, 488 aa)
